Organism: Vigna angularis

Inferred computationally, by protein orthology, from the curated rice pathway; names of forms and residue numbers follow that pathway's proteins.

Steps in order:

Reaction 1: Proline dehydrogenase
Equation: FAD + L-Pro => FADH2 + 1PYR-5COOH
Compartment: mitochondrial matrix
Enzyme or catalyst: Homologues of Proline dehydrogenase, proline dehydrogenase activity (EC 1.5.5.2)
Where:
  L-Pro = L-proline zwitterion
  1PYR-5COOH = (S)-1-pyrroline-5-carboxylate
  Homologues of Proline dehydrogenase = any of LOC108322891, LOC108329290, LOC108343866
Next: step 2

Reaction 2: 1-pyrroline-5-carboxylate dehydrogenase
Equation: H2O + 1PYR-5COOH [mitochondrial matrix] + NAD+ [mitochondrial matrix] => NADH [mitochondrial matrix] + L-Glu [mitochondrial matrix]
Enzyme or catalyst: Aldehyde dehydrogenase [mitochondrial matrix], L-glutamate gamma-semialdehyde dehydrogenase (NAD+) activity (EC 1.2.1.88)
Where:
  L-Glu = L-glutamate(1-)
  Aldehyde dehydrogenase = any of LR48_Vigan04g014900, LR48_Vigan01g237900, LOC108333866

Genes (6): LOC108322891, LOC108329290, LOC108333866, LOC108343866, LR48_Vigan01g237900, LR48_Vigan04g014900

These steps make up the pathway: Proline degradation
Plant Reactome R-VAN-1119337; GO: L-proline catabolic process (GO:0006562)

Parent pathway: Amino acid catabolism